# DNA damage response > nucleotide excision repair (NER) > multi-functional TFIIh complex > CAK kinase module > cyclin subunit

Organism: Secale cereale
Source: MapMan bin assignment (PLAZA 5.0)

Genes assigned to this bin (3):
- GWHGASIY018601
- GWHGASIY018610
- GWHGASIY018727

Identifier: 14.6.3.1.2
Parent bin: DNA damage response > nucleotide excision repair (NER) > multi-functional TFIIh complex > CAK kinase module
